One subsystem of EMBL GEMs Methylosarcina lacus LW14, a genome-scale metabolic model of Methylosarcina lacus LW14: 12 reactions and 15 genes.
The model file names no subsystems; reactions are grouped by the subsystem or pathway that their identifiers have in BiGG, VMH, KEGG or MetaCyc, so a group may be only a fragment of its pathway.

reaction | equation | compartment | EC | gene rule | PMID
Phosphoribosylpyrophosphate synthetase | ATP + Alpha-D-Ribose 5-phosphate <-> AMP + H+ + 5-Phospho-alpha-D-ribose 1-diphosphate | cytosol | 2.7.6.1 | WP_024297412.1 or WP_024298670.1 | -
ATP phosphoribosyltransferase | ATP + 5-Phospho-alpha-D-ribose 1-diphosphate -> Diphosphate + 1-(5-Phosphoribosyl)-ATP | cytosol | 2.4.2.17 | WP_024299215.1 | -
Phosphoribosyl-ATP pyrophosphatase | H2O + 1-(5-Phosphoribosyl)-ATP -> H+ + Diphosphate + 1-(5-Phosphoribosyl)-AMP | cytosol | 3.6.1.31 | WP_024298062.1 | -
Phosphoribosyl-AMP cyclohydrolase | H2O + 1-(5-Phosphoribosyl)-AMP -> 1-(5-Phosphoribosyl)-5-[(5-phosphoribosylamino)methylideneamino]imidazole-4-carboxamide | cytosol | 3.5.4.19 | WP_024298061.1 | -
1-(5-phosphoribosyl)-5-[(5-phosphoribosylamino)methylideneamino)imidazole-4-carboxamide isomerase | 1-(5-Phosphoribosyl)-5-[(5-phosphoribosylamino)methylideneamino]imidazole-4-carboxamide <-> 5-[(5-phospho-1-deoxyribulos-1-ylamino)methylideneamino]-1-(5-phosphoribosyl)imidazole-4-carboxamide | cytosol | 5.3.1.16 | WP_024298059.1 or WP_024299850.1 | -
Imidazole-glycerol-3-phosphate synthase | L-Glutamine + 5-[(5-phospho-1-deoxyribulos-1-ylamino)methylideneamino]-1-(5-phosphoribosyl)imidazole-4-carboxamide -> 5-Amino-1-(5-Phospho-D-ribosyl)imidazole-4-carboxamide + D-erythro-1-(Imidazol-4-yl)glycerol 3-phosphate + L-Glutamate + H+ | cytosol | 4.1.3.- | WP_024298058.1 and WP_024298060.1 | -
Imidazoleglycerol-phosphate dehydratase | D-erythro-1-(Imidazol-4-yl)glycerol 3-phosphate -> H2O + 3-(Imidazol-4-yl)-2-oxopropyl phosphate | cytosol | 4.2.1.19 | WP_024298057.1 | -
Histidinol-phosphate transaminase | L-Glutamate + 3-(Imidazol-4-yl)-2-oxopropyl phosphate -> 2-Oxoglutarate + L-Histidinol phosphate | cytosol | 2.6.1.9 | WP_024299317.1 | -
Histidinol-phosphatase | H2O + L-Histidinol phosphate -> L-Histidinol + Phosphate | cytosol | 3.1.3.15 | WP_024297281.1 or WP_024299300.1 | -
Histidinol dehydrogenase | H2O + L-Histidinol + 2 NAD+ -> 3 H+ + L-Histidine + 2 NADH | cytosol | 1.1.1.23 | WP_024299214.1 | -
Histidase r | L-Histidine -> Ammonium + Urocanate | cytosol | 4.3.1.3 | WP_024296881.1 | -
Urocanase | H2O + Urocanate -> 4-Imidazolone-5-propanoate | cytosol | 4.2.1.49 | - | -

Subsystem: Histidine metabolism